Fatty acid beta-oxidation in endosymbiont of Ridgeia piscesae

Class: Lipid metabolism. Proteins placed by automatic annotation (unreviewed entries).

Member: long-chain-acyl-CoA dehydrogenase (EC 1.3.8.8); medium-chain acyl-CoA dehydrogenase (EC 1.3.8.7). Genes: Ga0074115_11813 (A0A0T5YXW9)
  a long-chain 2,3-saturated fatty acyl-CoA + oxidized [electron-transfer flavoprotein] + H(+) = a long-chain (2E)-enoyl-CoA + reduced [electron-transfer flavoprotein] [RHEA:17721]
  a medium-chain 2,3-saturated fatty acyl-CoA + oxidized [electron-transfer flavoprotein] + H(+) = a medium-chain (2E)-enoyl-CoA + reduced [electron-transfer flavoprotein] [RHEA:14477]
Member: 3-hydroxyacyl-CoA dehydrogenase (EC 1.1.1.35). Genes: Ga0074115_11815 (A0A0T5YY29)
  a (3S)-3-hydroxyacyl-CoA + NAD(+) = a 3-oxoacyl-CoA + NADH + H(+) [RHEA:22432]
